Organism: Cenchrus purpureus
Source: MapMan bin assignment (PLAZA 5.0)

Hibernation-promoting factor (3):
GWHGAORA050191, GWHGAORA020626, GWHGAORA050144

Biogenesis factor (2):
GWHGAORA002864 GWHGAORA037838

Biogenesis factor (2):
GWHGAORA002598, GWHGAORA037547

Biogenesis factor (2):
GWHGAORA061400, GWHGAORA061401

Biogenesis factor (2):
GWHGAORA024433 GWHGAORA024442

Biogenesis factor (4):
GWHGAORA017468, GWHGAORA023095, GWHGAORA053722, GWHGAORA053760

Biogenesis GTPase (3):
GWHGAORA038036, GWHGAORA003448, GWHGAORA003087

MapMan bin: Protein biosynthesis > organelle machinery > plastidial ribosome > plastidial ribosome-associated proteins
Identifier: 17.7.2.3
Parent bin: Protein biosynthesis > organelle machinery > plastidial ribosome
Child terms with annotated genes: Protein biosynthesis > organelle machinery > plastidial ribosome > plastidial ribosome-associated proteins > hibernation-promoting factor (PSRP1) (3); Protein biosynthesis > organelle machinery > plastidial ribosome > plastidial ribosome-associated proteins > ribosome biogenesis factor (PAC) (2); Protein biosynthesis > organelle machinery > plastidial ribosome > plastidial ribosome-associated proteins > ribosome biogenesis factor (CRASS) (2); Protein biosynthesis > organelle machinery > plastidial ribosome > plastidial ribosome-associated proteins > ribosome biogenesis factor (RsgA) (2); Protein biosynthesis > organelle machinery > plastidial ribosome > plastidial ribosome-associated proteins > ribosome biogenesis factor (CGL20) (2); Protein biosynthesis > organelle machinery > plastidial ribosome > plastidial ribosome-associated proteins > ribosome biogenesis factor (RBF1) (4); Protein biosynthesis > organelle machinery > plastidial ribosome > plastidial ribosome-associated proteins > ribosome biogenesis GTPase (RgbA) (3)
